A KEGG organism pathway
Organism: Actinidia eriantha (wild kiwifruit) (Eukaryotes > Plants > Eudicots > Actinidiaceae) (part 1 of 2)
The steps and any description are KEGG's general ones. This genome's genes are matched to them by orthology.

## Interactions and regulation (reference wiring, genes placed by orthology)
* Key: -> activation, -| inhibition, => induced expression, =| repressed expression, --- binding, -+- dissociation, ..> indirect effect, -/- lost interaction, ... state change.
* Indole-3-acetate is linked to 130773451 [TIR1] group (130773451 [TIR1], 130762783 [TIR1], 130751935 [TIR1], 130792219 [TIR1], 130782344 [TIR1], 130795121 [TIR1], 130769789 [TIR1], 130769198 [AFB2_3]) and the complex of 130770197 [TMK] group (130770197 [TMK], 130780312 [TMK], 130782447 [TMK], 130770345 [TMK], 130756120 [TMK], 130762463 [TMK], 130761131 [TMK], 130794336 [TMK], 130767438 [TMK], 130795374 [TMK], 130770196 [TMK], 130765255 [TMK], 130795770 [TMK], 130767162 [TMK], 130778171 [TMK], 130765969 [TMK], 130790665 [TMK]) + ABP1/130770294 [ABP] (relation type not given)
* 130773451 [TIR1] group -| IAA11 group (IAA11, IAA32, 130773153 [IAA], 130761632 [IAA], 130761796 [IAA], 130787251 [IAA], 130761862 [IAA], 130787792 [IAA], 130787920 [IAA], 130787921 [IAA], 130788044 [IAA], 130763050 [IAA], 130775439 [IAA], 130775523 [IAA], 130788891 [IAA], 130776151 [IAA], 130789654 [IAA], 130750384 [IAA], 130764102 [IAA], 130777329 [IAA], 130790255 [IAA], 130751323 [IAA], 130764742 [IAA], 130791593 [IAA], 130766116 [IAA], 130792181 [IAA], 130792341 [IAA], 130754162 [IAA], 130767475 [IAA], 130768074 [IAA], 130756230 [IAA], 130756929 [IAA], 130769606 [IAA], 130757257 [IAA], 130796384 [IAA], 130796385 [IAA], 130796482 [IAA], 130784410 [IAA], 130784582 [IAA], 130758982 [IAA], 130785167 [IAA]) (ubiquitination)
* IAA11 group -+- ARF11 group (ARF11, ARF8, 130760749 [ARF], 130776161 [ARF], 130789494 [ARF], 130766228 [ARF], 130779687 [ARF], 130753850 [ARF], 130754318 [ARF], 130759201 [ARF], 130757264 [ARF], 130758473 [ARF], 130767742 [ARF], 130763734 [ARF], 130795660 [ARF], 130767744 [ARF], 130762647 [ARF], 130755550 [ARF], 130753361 [ARF], 130770249 [ARF], 130779481 [ARF], 130784783 [ARF], 130785119 [ARF], 130755095 [ARF])
* ARF11 group => IAA11 group; GH3.17 group (GH3.17, 130786358 [GH3], 130761754 [GH3], 130787120 [GH3], 130762047 [GH3], 130789567 [GH3], 130777387 [GH3], 130751638 [GH3], 130780804 [GH3], 130768713 [GH3], 130771096 [GH3], 130784308 [GH3]); 130785884 [SAUR] group (130785884 [SAUR], 130785886 [SAUR], 130785888 [SAUR], 130785898 [SAUR], 130761419 [SAUR], 130773724 [SAUR], 130786940 [SAUR], 130774559 [SAUR], 130774561 [SAUR], 130774562 [SAUR], 130774566 [SAUR], 130774567 [SAUR], 130774568 [SAUR], 130774574 [SAUR], 130774626 [SAUR], 130774627 [SAUR], 130774628 [SAUR], 130774629 [SAUR], 130774630 [SAUR], 130774631 [SAUR], 130774632 [SAUR], 130774633 [SAUR], 130774635 [SAUR], 130774649 [SAUR], 130774655 [SAUR], 130774657 [SAUR], 130774659 [SAUR], 130774660 [SAUR], 130774661 [SAUR], 130774683 [SAUR], 130787630 [SAUR], 130787677 [SAUR], 130787926 [SAUR], 130787930 [SAUR], 130788123 [SAUR], 130775631 [SAUR], 130775841 [SAUR], 130775908 [SAUR], 130788815 [SAUR], 130789070 [SAUR], 130776696 [SAUR], 130789218 [SAUR], 130789333 [SAUR], 130789511 [SAUR], 130789512 [SAUR], 130789513 [SAUR], 130789896 [SAUR], 130789897 [SAUR], 130751008 [SAUR], 130777606 [SAUR], 130777617 [SAUR], 130764629 [SAUR], 130764985 [SAUR], 130778448 [SAUR], 130752355 [SAUR], 130752365 [SAUR], 130752928 [SAUR], 130766619 [SAUR], 130779918 [SAUR], 130780149 [SAUR], 130792464 [SAUR], 130792484 [SAUR], 130792485 [SAUR], 130792522 [SAUR], 130792523 [SAUR], 130792641 [SAUR], 130792710 [SAUR], 130792714 [SAUR], 130780503 [SAUR], 130780504 [SAUR], 130780549 [SAUR], 130780575 [SAUR], 130792850 [SAUR], 130793200 [SAUR], 130793202 [SAUR], 130793204 [SAUR], 130793207 [SAUR], 130793280 [SAUR], 130793281 [SAUR], 130793347 [SAUR], 130793348 [SAUR], 130781555 [SAUR], 130793623 [SAUR], 130793642 [SAUR], 130793643 [SAUR], 130793644 [SAUR], 130793645 [SAUR], 130793646 [SAUR], 130793647 [SAUR], 130793648 [SAUR], 130793649 [SAUR], 130793650 [SAUR], 130794359 [SAUR], 130755533 [SAUR], 130756314 [SAUR], 130795387 [SAUR], 130784013 [SAUR], 130784212 [SAUR], 130796436 [SAUR], 130758033 [SAUR], 130758106 [SAUR], 130758290 [SAUR], 130771285 [SAUR], 130784653 [SAUR], 130759155 [SAUR], 130772145 [SAUR])
* 130770197 [TMK] group -> 130772903 [PMA1] group (130772903 [PMA1], 130762265 [PMA1], 130788449 [PMA1], 130750365 [PMA1], 130780353 [PMA1], 130792209 [PMA1], 130753631 [PMA1], 130767195 [PMA1], 130793869 [PMA1], 130793927 [PMA1], 130782572 [PMA1], 130756963 [PMA1], 130796051 [PMA1], 130785020 [PMA1]); IAA11 group; 130787494 [MKK4_5]/130787572 [MKK4_5]/130763140 [MKK4_5] (phosphorylation)
* 130770197 [TMK] group -| 130779509 [TAA1]/130781618 [TAA1]/130796117 [TAA1]; AHG1 group (AHG1, 130761832 [PP2C], 130786901 [PP2C], 130787542 [PP2C], 130787944 [PP2C], 130775575 [PP2C], 130763748 [PP2C], 130789631 [PP2C], 130790503 [PP2C], 130779440 [PP2C], 130752998 [PP2C], 130793381 [PP2C], 130770641 [PP2C], 130785207 [PP2C]) (phosphorylation)
* 130787494 [MKK4_5]/130787572 [MKK4_5]/130763140 [MKK4_5] -> 130762635 [MPK3] group (130762635 [MPK3], 130790434 [MPK3], 130765451 [MPK6], 130796267 [MPK6], 130796448 [MPK6]) (phosphorylation)
* Zeatin/N6-(Delta2-Isopentenyl)-adenine/Dihydrozeatin is linked to WOL group (WOL, HK2, 130773050 [AHK2_3_4], 130786778 [AHK2_3_4], 130779426 [AHK2_3_4], 130792035 [AHK2_3_4], 130781261 [AHK2_3_4], 130771826 [AHK2_3_4]) (relation type not given)
* WOL group -> 130773383 [AHP] group (130773383 [AHP], 130762078 [AHP], 130788151 [AHP], 130775477 [AHP], 130764608 [AHP], 130751362 [AHP], 130765172 [AHP], 130765190 [AHP], 130791021 [AHP], 130791086 [AHP], 130754962 [AHP], 130770200 [AHP], 130795201 [AHP], 130783828 [AHP], 130796329 [AHP]) (phosphorylation)
* 130773383 [AHP] group -> RR12 group (RR12, 130774211 [ARR-B], 130750000 [ARR-B], 130779484 [ARR-B], 130766353 [ARR-B], 130780363 [ARR-B], 130781063 [ARR-B], 130784447 [ARR-B], 130784720 [ARR-B]) (phosphorylation)
* RR12 group => ARR4 group (ARR4, RR17, 130775478 [ARR-A], 130776632 [ARR-A], 130790142 [ARR-A], 130767693 [ARR-A], 130794590 [ARR-A], 130756668 [ARR-A], 130783156 [ARR-A], 130770989 [ARR-A], 130796501 [ARR-A])
* Gibberellin A1/Gibberellin A4 is linked to GID1C group (GID1C, 130773413 [GID1], 130750931 [GID1], 130780362 [GID1], 130769957 [GID1]) (relation type not given)
* GID1C group -> 130789250 [DELLA] group (130789250 [DELLA], 130750566 [DELLA], 130764961 [DELLA], 130768258 [DELLA], 130756574 [DELLA], 130785148 [DELLA], 130785442 [DELLA], 130785577 [DELLA])
* 130789250 [DELLA] group -+- 130785909 [PIF3] group (130785909 [PIF3], 130779665 [PIF3], 130758899 [PIF3], 130785452 [PIF3])
* 130787095 [GID2]/130788624 [GID2]/130757846 [GID2] -| 130789250 [DELLA] group (ubiquitination)
* Abscisate is linked to 130780302 [PYL] group (130780302 [PYL], 130793487 [PYL], 130761637 [PYL], 130773621 [PYL], 130775637 [PYL], 130775648 [PYL], 130763467 [PYL], 130764820 [PYL], 130765033 [PYL], 130765047 [PYL], 130765094 [PYL], 130791170 [PYL], 130778984 [PYL], 130752964 [PYL], 130753331 [PYL], 130766791 [PYL], 130766870 [PYL], 130792467 [PYL], 130782364 [PYL], 130782620 [PYL], 130757064 [PYL], 130758413 [PYL], 130759032 [PYL]) (relation type not given)
* 130780302 [PYL] group -| AHG1 group
* AHG1 group -| 130787863 [SNRK2] group (130787863 [SNRK2], 130763538 [SNRK2], 130777426 [SNRK2], 130778209 [SNRK2], 130779709 [SNRK2], 130779837 [SNRK2], 130792770 [SNRK2], 130780537 [SNRK2], 130755640 [SNRK2], 130755986 [SNRK2], 130769092 [SNRK2], 130785330 [SNRK2]) (dephosphorylation)
* 130787863 [SNRK2] group -> 130785972 [ABF] group (130785972 [ABF], 130774145 [ABF], 130775842 [ABF], 130788527 [ABF], 130788864 [ABF], 130788928 [ABF], 130776091 [ABF], 130776248 [ABF], 130776399 [ABF], 130789443 [ABF], 130777638 [ABF], 130777713 [ABF], 130778452 [ABF], 130780056 [ABF], 130754584 [ABF], 130754763 [ABF], 130767929 [ABF], 130756271 [ABF], 130756516 [ABF], 130769959 [ABF], 130757370 [ABF], 130758096 [ABF], 130758348 [ABF], 130758667 [ABF])
* Ethylene is linked to EIN4 group (EIN4, ETR1, 130760521 [ETR], 130774972 [ETR], 130764422 [ETR], 130751748 [ETR], 130770096 [ETR]) (relation type not given)
* EIN4 group -> 130760334 [CTR1] group (130760334 [CTR1], 130760640 [CTR1], 130750476 [CTR1], 130795099 [CTR1], 130783951 [CTR1])
* 130760334 [CTR1] group -| 130787494 [MKK4_5]/130787572 [MKK4_5]/130763140 [MKK4_5] (indirect effect)
* 130787494 [MKK4_5]/130787572 [MKK4_5]/130763140 [MKK4_5] -> 130765451 [MPK6]/130796267 [MPK6]/130796448 [MPK6] (phosphorylation)
* 130765451 [MPK6]/130796267 [MPK6]/130796448 [MPK6] -> 130794634 [EIN2]/130759757 [EIN2] (indirect effect)
* 130794634 [EIN2]/130759757 [EIN2] -> 130762926 [EIN3] group (130762926 [EIN3], 130762927 [EIN3], 130763016 [EIN3], 130790611 [EIN3], 130791783 [EIN3], 130791966 [EIN3], 130770832 [EIN3], 130784911 [EIN3])
* 130762926 [EIN3] group -> 130760950 [ERF1] group (130760950 [ERF1], 130763442 [ERF1], 130777623 [ERF1], 130790490 [ERF1], 130778054 [ERF1], 130757660 [ERF1])
* 130773146 [EBF1_2] group (130773146 [EBF1_2], 130791794 [EBF1_2], 130779831 [EBF1_2], 130793260 [EBF1_2], 130757247 [EBF1_2], 130772373 [EBF1_2], 130785357 [EBF1_2]) -| 130762926 [EIN3] group (ubiquitination)
* Brassinolide is linked to BRI1/130785960 [BRI1] (relation type not given)
* the complex of BRI1/130785960 [BRI1] + 130779743 [BAK1] group (130779743 [BAK1], 130781509 [BAK1], 130781584 [BAK1], 130755685 [BAK1]) -> 130786640 [BSK] group (130786640 [BSK], 130774711 [BSK], 130788040 [BSK], 130752299 [BSK], 130765896 [BSK], 130780153 [BSK], 130753546 [BSK], 130780522 [BSK], 130793048 [BSK], 130793600 [BSK], 130794286 [BSK], 130759226 [BSK], 130785374 [BSK]) (phosphorylation)
* the complex of BRI1/130785960 [BRI1] + 130779743 [BAK1] group -+- 130758685 [BKI1]
* (-)-Jasmonoyl-L-isoleucine is linked to 130774812 [COI-1] group (130774812 [COI-1], 130763051 [COI-1], 130792897 [COI-1], 130792904 [COI-1], 130770389 [COI-1]) (relation type not given)
* 130774812 [COI-1] group -| JAZ1 group (JAZ1, 130787317 [JAZ], 130789279 [JAZ], 130764907 [JAZ], 130791244 [JAZ], 130781766 [JAZ], 130769201 [JAZ], 130796124 [JAZ], 130771460 [JAZ], 130771461 [JAZ], 130785380 [JAZ]) (ubiquitination)
* JAZ1 group -+- 130764690 [MYC2]/130766262 [MYC2]/130767799 [MYC2]
* 130751954 [ASK6_7_9] group (130751954 [ASK6_7_9], 130789345 [ASK6_7_9], 130760669 [ASK6_7_9], 130779618 [ASK6_7_9], 130753587 [ASK6_7_9]) -| 130786177 [BZR1_2] group (130786177 [BZR1_2], 130787695 [BZR1_2], 130783144 [BZR1_2], 130784786 [BZR1_2]) (phosphorylation)
* 130786177 [BZR1_2] group => 130786121 [TCH4] group (130786121 [TCH4], 130786913 [TCH4], 130786976 [TCH4], 130750667 [TCH4], 130782035 [TCH4], 130782331 [TCH4], 130785514 [TCH4]); CYCD3;2 group (CYCD3;2, 130785720 [CYCD3], 130775788 [CYCD3], 130788656 [CYCD3], 130778256 [CYCD3], 130778842 [CYCD3], 130780145 [CYCD3], 130754219 [CYCD3], 130757798 [CYCD3], 130784607 [CYCD3])
* Salicylate is linked to 130762457 [NPR1] group (130762457 [NPR1], 130789613 [NPR1], 130793630 [NPR1], 130756779 [NPR1], 130782837 [NPR1], 130784493 [NPR1]) (relation type not given)
* 130762457 [NPR1] group -> 130773155 [TGA] group (130773155 [TGA], 130785803 [TGA], 130786196 [TGA], 130761641 [TGA], 130787725 [TGA], 130789596 [TGA], 130765343 [TGA], 130767717 [TGA], 130755110 [TGA], 130767928 [TGA], 130769051 [TGA], 130756529 [TGA], 130770731 [TGA], 130784877 [TGA])
* 130773155 [TGA] group => 130786032 [PR1] group (130786032 [PR1], 130778491 [PR1], 130780118 [PR1], 130754356 [PR1], 130754389 [PR1], 130780419 [PR1], 130780439 [PR1])
* 130754585 [PSK] group (130754585 [PSK], 130758335 [PSK], 130784216 [PSK], 130767331 [PSK], 130755655 [PSK], 130790707 [PSK], 130759584 [PSK], 130761823 [PSK], 130788468 [PSK], 130769976 [PSK], 130768259 [PSK], 130785925 [PSK], 130786372 [PSK]) -> the complex of PSKR1/PSKR2/130751913 [PSKR2] + 130779743 [BAK1] group + CP1 group (CP1, 130760478 [CALM], 130760798 [CALM], 130772964 [CALM], 130761185 [CALM], 130786878 [CALM], 130762390 [CALM], 130789319 [CALM], 130790059 [CALM], 130779538 [CALM], 130766585 [CALM], 130766587 [CALM], 130766588 [CALM], 130766671 [CALM], 130766672 [CALM], 130766673 [CALM], 130768156 [CALM], 130768625 [CALM], 130770027 [CALM], 130770313 [CALM], 130770314 [CALM], 130770315 [CALM], 130770316 [CALM], 130770317 [CALM], 130770319 [CALM], 130796141 [CALM], 130785332 [CALM])
* PSKR1/PSKR2/130751913 [PSKR2] -> CRK group (CRK, 130760447 [CPK], 130760666 [CPK], 130762929 [CPK], 130776026 [CPK], 130763160 [CPK], 130776449 [CPK], 130789446 [CPK], 130789447 [CPK], 130789173 [CPK], 130764214 [CPK], 130764423 [CPK], 130777494 [CPK], 130765692 [CPK], 130753461 [CPK], 130766665 [CPK], 130780350 [CPK], 130767590 [CPK], 130793415 [CPK], 130793435 [CPK], 130781648 [CPK], 130755961 [CPK], 130769014 [CPK], 130782000 [CPK], 130794723 [CPK], 130794753 [CPK], 130782780 [CPK], 130795383 [CPK], 130757695 [CPK], 130770828 [CPK], 130784007 [CPK], 130758341 [CPK], 130784648 [CPK], 130758650 [CPK], 130759055 [CPK], 130772067 [CPK], 130785230 [CPK], 130769368 [CPK], 130757658 [CPK], 130753994 [CPK], 130766910 [CPK], 130753955 [CPK], 130773926 [CPK], 130777520 [CPK], 130779829 [CPK], 130782932 [CPK], 130790127 [CPK])
* PSKR1/PSKR2/130751913 [PSKR2] -> 130750420 [CNGC17] via 3',5'-Cyclic GMP
* CRK group -> 130762968 [glnA] group (130762968 [glnA], 130778202 [glnA], 130781803 [glnA], 130756640 [glnA], 130771805 [glnA], 130771806 [glnA]) (phosphorylation)
* 130750420 [CNGC17] is linked to Potassium cation (relation type not given)
* 130750420 [CNGC17] -> CP1 group via Calcium cation
* CP1 group -> 130761076 [YUCCA] group (130761076 [YUCCA], 130785947 [YUCCA], 130788223 [YUCCA], 130775940 [YUCCA], 130788930 [YUCCA], 130777715 [YUCCA], 130764939 [YUCCA], 130765015 [YUCCA], 130790980 [YUCCA], 130790824 [YUCCA], 130769075 [YUCCA], 130782582 [YUCCA], 130756285 [YUCCA], 130756321 [YUCCA], 130769880 [YUCCA], 130770106 [YUCCA], 130770557 [YUCCA], 130757969 [YUCCA])
* the complex of PSKR1/PSKR2/130751913 [PSKR2] + 130779743 [BAK1] group --- 130772903 [PMA1] group
* 130772903 [PMA1] group is linked to H+ (relation type not given)

## Genes
* 130772838: auxin transporter-like protein 3 [K13946]
* 130786929: auxin transporter-like protein 3 [K13946]
* 130762986: auxin transporter-like protein 2 isoform X1 [K13946]
* 130764290: auxin transporter-like protein 4 [K13946]
* 130778423: auxin transporter-like protein 2 [K13946]
* 130792822: auxin transporter-like protein 2 [K13946]
* 130782024: auxin transporter-like protein 4 [K13946]
* 130795742: auxin transporter-like protein 2 [K13946]
* 130784809: auxin transporter-like protein 2 [K13946]
* 130773153: auxin-responsive protein IAA20-like [K14484]
* 130761632: LOW QUALITY PROTEIN: auxin-responsive protein IAA26-like [K14484]
* 130761796: auxin-responsive protein IAA27-like [K14484]
* 130787251: auxin-responsive protein IAA9-like [K14484]
* 130761862: auxin-induced protein AUX28-like [K14484]
* IAA11 (130761897): auxin-responsive protein IAA11-like isoform X1 [K14484]
* 130787792: auxin-responsive protein IAA27-like [K14484]
* 130787920: auxin-responsive protein IAA17-like [K14484]
* 130787921: auxin-induced protein AUX22-like [K14484]
* 130788044: auxin-responsive protein IAA26-like [K14484]
* 130763050: auxin-induced protein 22D-like [K14484]
* 130775439: auxin-induced protein 22D-like [K14484]
* 130775523: auxin-responsive protein IAA7-like [K14484]
* 130788891: auxin-responsive protein IAA27-like isoform X1 [K14484]
* 130776151: auxin-responsive protein IAA9-like [K14484]
* 130789654: auxin-responsive protein IAA14-like [K14484]
* 130750384: auxin-responsive protein IAA27-like [K14484]
* 130764102: auxin-responsive protein IAA14-like [K14484]
* 130777329: auxin-responsive protein IAA9-like [K14484]
* 130790255: auxin-induced protein 22D-like [K14484]
* 130751323: auxin-induced protein 22D-like [K14484]
* 130764742: auxin-induced protein 22D-like [K14484]
* 130791593: auxin-induced protein 22D-like [K14484]
* 130766116: auxin-responsive protein IAA32-like [K14484]
* 130792181: auxin-induced protein AUX28-like [K14484]
* 130792341: auxin-responsive protein IAA13-like isoform X1 [K14484]
* 130754162: auxin-responsive protein IAA17-like [K14484]
* 130767475: auxin-responsive protein IAA11-like isoform X1 [K14484]
* 130768074: auxin-responsive protein IAA9-like [K14484]
* IAA32 (130768488): auxin-responsive protein IAA32-like [K14484]
* 130756230: auxin-responsive protein IAA27-like isoform X1 [K14484]
* 130756929: auxin-responsive protein IAA14-like [K14484]
* 130769606: auxin-responsive protein IAA11-like isoform X1 [K14484]
* 130757257: auxin-induced protein IAA4-like [K14484]
* 130796384: LOW QUALITY PROTEIN: auxin-responsive protein IAA1-like [K14484]
* 130796385: auxin-induced protein IAA6-like [K14484]
* 130796482: auxin-responsive protein IAA26-like [K14484]
* 130784410: auxin-responsive protein IAA20-like isoform X1 [K14484]
* 130784582: auxin-responsive protein IAA27-like [K14484]
* 130758982: auxin-responsive protein IAA9-like [K14484]
* 130785167: auxin-responsive protein IAA20-like isoform X1 [K14484]
* 130773451: protein TRANSPORT INHIBITOR RESPONSE 1-like [K14485]
* 130762783: protein TRANSPORT INHIBITOR RESPONSE 1-like [K14485]
* 130751935: protein TRANSPORT INHIBITOR RESPONSE 1-like [K14485]
* 130792219: protein TRANSPORT INHIBITOR RESPONSE 1-like [K14485]
* 130782344: protein TRANSPORT INHIBITOR RESPONSE 1-like [K14485]
* 130795121: protein TRANSPORT INHIBITOR RESPONSE 1-like [K14485]
* 130769789: protein TRANSPORT INHIBITOR RESPONSE 1-like [K14485]
* 130769198: protein AUXIN SIGNALING F-BOX 2-like [K27740]
* 130760749: auxin response factor 3-like isoform X1 [K14486]
* 130776161: auxin response factor 5-like isoform X1 [K14486]
* 130789494: auxin response factor 7-like isoform X1 [K14486]
* 130766228: auxin response factor 9-like [K14486]
* 130779687: auxin response factor 1-like [K14486]
* ARF11 (130780322): auxin response factor 18-like [K14486]
* 130753850: LOW QUALITY PROTEIN: auxin response factor 3-like [K14486]
* 130754318: auxin response factor 1-like [K14486]
* 130759201: LOW QUALITY PROTEIN: auxin response factor 5-like [K14486]
* 130757264: LOW QUALITY PROTEIN: auxin response factor 19 [K14486]
* 130758473: auxin response factor 17-like [K14486]
* 130767742: auxin response factor 18-like [K14486]
* 130763734: auxin response factor 16-like [K14486]
* 130795660: LOW QUALITY PROTEIN: auxin response factor 18-like [K14486]
* ARF8 (130778138): auxin response factor 8 [K14486]
* 130767744: LOW QUALITY PROTEIN: auxin response factor 4 [K14486]
* 130762647: auxin response factor 2B-like [K14486]
* 130755550: auxin response factor 2B-like [K14486]
* 130753361: auxin response factor 6-like [K14486]
* 130770249: auxin response factor 4-like [K14486]
* 130779481: auxin response factor 6-like [K14486]
* 130784783: auxin response factor 8-like [K14486]
* 130785119: auxin response factor 8-like [K14486]
* 130755095: auxin response factor 6-like isoform X1 [K14486]
* 130786358: probable indole-3-acetic acid-amido synthetase GH3.1 [K14487]
* 130761754: indole-3-acetic acid-amido synthetase GH3.10 isoform X1 [K14487]
* 130787120: probable indole-3-acetic acid-amido synthetase GH3.1 [K14487]
* 130762047: LOW QUALITY PROTEIN: probable indole-3-acetic acid-amido synthetase GH3.6 [K14487]
* 130789567: indole-3-acetic acid-amido synthetase GH3.6 [K14487]
* 130777387: probable indole-3-acetic acid-amido synthetase GH3.1 [K14487]
* 130751638: indole-3-acetic acid-amido synthetase GH3.6-like [K14487]
* GH3.17 (130778435): indole-3-acetic acid-amido synthetase GH3.17-like [K14487]
* 130780804: probable indole-3-acetic acid-amido synthetase GH3.1 [K14487]
* 130768713: probable indole-3-acetic acid-amido synthetase GH3.1 [K14487]
* 130771096: putative indole-3-acetic acid-amido synthetase GH3.9 [K14487]
* 130784308: probable indole-3-acetic acid-amido synthetase GH3.1 [K14487]
* 130785884: auxin-responsive protein SAUR50-like [K14488]
* 130785886: auxin-responsive protein SAUR50-like [K14488]
* 130785888: protein SMALL AUXIN UP-REGULATED RNA 12-like [K14488]
* 130785898: protein SMALL AUXIN UP-REGULATED RNA 12-like [K14488]
* 130761419: protein SMALL AUXIN UP-REGULATED RNA 12 [K14488]
* 130773724: auxin-responsive protein SAUR71-like [K14488]
* 130786940: auxin-responsive protein SAUR32-like [K14488]
* 130774559: auxin-responsive protein SAUR22-like [K14488]
* 130774561: auxin-responsive protein SAUR20-like [K14488]
* 130774562: auxin-responsive protein SAUR21-like [K14488]
* 130774566: auxin-responsive protein SAUR22-like [K14488]
* 130774567: auxin-responsive protein SAUR21-like [K14488]
* 130774568: auxin-responsive protein SAUR22-like [K14488]
* 130774574: auxin-responsive protein SAUR21-like [K14488]
* 130774626: auxin-induced protein 15A-like [K14488]
* 130774627: auxin-responsive protein SAUR21-like [K14488]
* 130774628: auxin-responsive protein SAUR21-like [K14488]
* 130774629: auxin-responsive protein SAUR22-like [K14488]
* 130774630: auxin-responsive protein SAUR23-like [K14488]
* 130774631: auxin-responsive protein SAUR22-like [K14488]
* 130774632: auxin-responsive protein SAUR22-like [K14488]
* 130774633: auxin-responsive protein SAUR22-like [K14488]
* 130774635: auxin-induced protein 15A-like [K14488]
* 130774649: auxin-responsive protein SAUR21-like [K14488]
* 130774655: auxin-responsive protein SAUR22-like [K14488]
* 130774657: auxin-responsive protein SAUR22-like [K14488]
* 130774659: auxin-responsive protein SAUR22-like [K14488]
* 130774660: auxin-responsive protein SAUR24-like [K14488]
* 130774661: auxin-responsive protein SAUR22-like [K14488]
* 130774683: auxin-responsive protein SAUR21-like [K14488]
* 130787630: protein SMALL AUXIN UP-REGULATED RNA 12-like [K14488]
* 130787677: auxin-responsive protein SAUR50-like [K14488]
* 130787926: auxin-responsive protein SAUR71-like [K14488]
* 130787930: protein SMALL AUXIN UP-REGULATED RNA 9-like [K14488]
* 130788123: auxin-responsive protein SAUR32-like [K14488]
* 130775631: auxin-responsive protein SAUR32-like [K14488]
* 130775841: auxin-responsive protein SAUR50-like [K14488]
* 130775908: auxin-induced protein 6B-like [K14488]
* 130788815: auxin-responsive protein SAUR24-like [K14488]
* 130789070: auxin-responsive protein SAUR22-like [K14488]
* 130776696: indole-3-acetic acid-induced protein ARG7-like [K14488]
* 130789218: protein SMALL AUXIN UP-REGULATED RNA 12-like [K14488]
* 130789333: auxin-responsive protein SAUR21-like [K14488]
* 130789511: auxin-induced protein 15A-like [K14488]
* 130789512: auxin-responsive protein SAUR21-like [K14488]
* 130789513: auxin-responsive protein SAUR22-like [K14488]
* 130789896: auxin-induced protein X10A-like [K14488]
* 130789897: auxin-responsive protein SAUR22-like [K14488]
* 130751008: auxin-responsive protein SAUR71-like [K14488]
* 130777606: protein SMALL AUXIN UP-REGULATED RNA 51-like [K14488]
* 130777617: auxin-responsive protein SAUR32-like [K14488]
* 130764629: protein SMALL AUXIN UP-REGULATED RNA 12-like [K14488]
* 130764985: auxin-responsive protein SAUR36-like [K14488]
* 130778448: auxin-responsive protein SAUR29-like [K14488]
* 130752355: auxin-responsive protein SAUR32-like [K14488]
* 130752365: auxin-responsive protein SAUR32-like [K14488]
* 130752928: auxin-responsive protein SAUR36-like [K14488]
* 130766619: auxin-induced protein 15A-like [K14488]
* 130779918: auxin-responsive protein SAUR50-like [K14488]
* 130780149: auxin-responsive protein SAUR71-like [K14488]
* 130792464: auxin-responsive protein SAUR36-like [K14488]
* 130792484: auxin-responsive protein SAUR21-like [K14488]
* 130792485: auxin-responsive protein SAUR22-like [K14488]
* 130792522: auxin-responsive protein SAUR22-like [K14488]
* 130792523: auxin-responsive protein SAUR21-like [K14488]
* 130792641: auxin-responsive protein SAUR21-like [K14488]
* 130792710: auxin-responsive protein SAUR50-like [K14488]
* 130792714: auxin-responsive protein SAUR50-like [K14488]
* 130780503: auxin-responsive protein SAUR36-like [K14488]
* 130780504: protein SMALL AUXIN UP-REGULATED RNA 51-like [K14488]
* 130780549: auxin-responsive protein SAUR32-like [K14488]
* 130780575: auxin-responsive protein SAUR32-like [K14488]
* 130792850: auxin-responsive protein SAUR36-like [K14488]
* 130793200: auxin-responsive protein SAUR23-like [K14488]
* 130793202: auxin-responsive protein SAUR23-like [K14488]
* 130793204: auxin-induced protein 15A-like [K14488]
* 130793207: auxin-responsive protein SAUR22-like [K14488]
* 130793280: auxin-responsive protein SAUR24-like [K14488]
* 130793281: auxin-responsive protein SAUR22-like [K14488]
* 130793347: auxin-responsive protein SAUR22-like [K14488]
* 130793348: auxin-responsive protein SAUR22-like [K14488]
* 130781555: auxin-responsive protein SAUR32-like [K14488]
* 130793623: auxin-responsive protein SAUR22-like [K14488]
* 130793642: auxin-responsive protein SAUR21-like [K14488]
* 130793643: auxin-responsive protein SAUR23-like [K14488]
* 130793644: auxin-responsive protein SAUR23-like [K14488]
* 130793645: auxin-responsive protein SAUR22-like [K14488]
* 130793646: auxin-induced protein 15A-like [K14488]
* 130793647: auxin-responsive protein SAUR22-like [K14488]
* 130793648: auxin-responsive protein SAUR22-like [K14488]
* 130793649: auxin-responsive protein SAUR24-like [K14488]
* 130793650: auxin-responsive protein SAUR20-like [K14488]
* 130794359: auxin-responsive protein SAUR36-like [K14488]
* 130755533: auxin-responsive protein SAUR71-like [K14488]
* 130756314: protein SMALL AUXIN UP-REGULATED RNA 12-like [K14488]
* 130795387: protein SMALL AUXIN UP-REGULATED RNA 12-like [K14488]
* 130784013: auxin-responsive protein SAUR36-like [K14488]
* 130784212: auxin-responsive protein SAUR71-like [K14488]
* 130796436: auxin-responsive protein SAUR72-like [K14488]
* 130758033: auxin-responsive protein SAUR50-like [K14488]
* 130758106: auxin-induced protein 6B-like [K14488]
* 130758290: auxin-responsive protein SAUR50-like [K14488]
* 130771285: auxin-responsive protein SAUR71-like [K14488]
* 130784653: protein SMALL AUXIN UP-REGULATED RNA 12-like [K14488]
* 130759155: protein SMALL AUXIN UP-REGULATED RNA 12-like [K14488]
* 130772145: protein SMALL AUXIN UP-REGULATED RNA 51-like [K14488]
* 130770294: auxin-binding protein T85-like [K27415]
* ABP1 (130773464): auxin-binding protein T85-like [K27415]
* 130770197: receptor-like kinase TMK3 [K00924; EC 2.7.11.1]
* 130780312: receptor protein kinase TMK1-like [K00924; EC 2.7.11.1]
* 130782447: receptor-like kinase TMK4 [K00924; EC 2.7.11.1]
* 130770345: receptor-like kinase TMK4 [K00924; EC 2.7.11.1]
* 130756120: receptor-like kinase TMK3 [K00924; EC 2.7.11.1]
* 130762463: receptor-like kinase TMK4 [K00924; EC 2.7.11.1]
* 130761131: LOW QUALITY PROTEIN: receptor protein kinase TMK1-like [K00924; EC 2.7.11.1]
* 130794336: receptor-like kinase TMK4 [K00924; EC 2.7.11.1]
* 130767438: LOW QUALITY PROTEIN: receptor-like kinase TMK4 [K00924; EC 2.7.11.1]
* 130795374: receptor-like kinase TMK3 [K00924; EC 2.7.11.1]
* 130770196: receptor-like kinase TMK3 [K00924; EC 2.7.11.1]
* 130765255: receptor-like kinase TMK4 [K00924; EC 2.7.11.1]
* 130795770: receptor-like kinase TMK4 [K00924; EC 2.7.11.1]
* 130767162: receptor-like kinase TMK3 [K00924; EC 2.7.11.1]
* 130778171: receptor protein kinase TMK1-like [K00924; EC 2.7.11.1]
* 130765969: receptor protein kinase TMK1-like [K00924; EC 2.7.11.1]
* 130790665: receptor protein kinase TMK1-like isoform X1 [K00924; EC 2.7.11.1]
* 130787494: mitogen-activated protein kinase kinase 5-like [K13413; EC 2.7.12.2]
* 130787572: mitogen-activated protein kinase kinase 5-like [K13413; EC 2.7.12.2]
* 130763140: mitogen-activated protein kinase kinase 5-like [K13413; EC 2.7.12.2]
* 130762635: mitogen-activated protein kinase 3-like [K20536; EC 2.7.11.24]
* 130790434: mitogen-activated protein kinase 3-like [K20536; EC 2.7.11.24]
* 130765451: mitogen-activated protein kinase homolog NTF4 [K14512; EC 2.7.11.24]
* 130796267: mitogen-activated protein kinase homolog NTF4-like [K14512; EC 2.7.11.24]
* 130796448: mitogen-activated protein kinase homolog NTF4-like [K14512; EC 2.7.11.24]
* 130779509: L-tryptophan--pyruvate aminotransferase 1-like [K16903; EC 2.6.1.99]
* 130781618: L-tryptophan--pyruvate aminotransferase 1-like [K16903; EC 2.6.1.99]

Name of this pathway: Plant hormone signal transduction - Actinidia eriantha (wild kiwifruit)
KEGG pathway aew04075
Class: Environmental Information Processing > Signal transduction
